A KEGG organism pathway
Organism: Agrobacterium larrymoorei (Prokaryotes > Bacteria > Alphaproteobacteria > Agrobacterium)
Projected from a reference pathway through KEGG orthologs, so not all of it need apply to this organism.

Reactions
- 1D-myo-Inositol 3-phosphate => myo-Inositol. 1D-myo-Inositol 3-phosphate + H2O <=> myo-Inositol + Orthophosphate (R01187, EC 3.1.3.25). Catalysed by myo-inositol-1(or 4)-monophosphatase: CFBP5473_16710, CFBP5473_03290, CFBP5473_23430, CFBP5473_22285, CFBP5473_12330.
- Inositol 1-phosphate => myo-Inositol. Inositol 1-phosphate + H2O <=> myo-Inositol + Orthophosphate (R01185, EC 3.1.3.25). Catalysed by myo-inositol-1(or 4)-monophosphatase: CFBP5473_16710, CFBP5473_03290, CFBP5473_23430, CFBP5473_22285, CFBP5473_12330.
- myo-Inositol <=> 2,4,6/3,5-Pentahydroxycyclohexanone. myo-Inositol + NAD+ <=> 2,4,6/3,5-Pentahydroxycyclohexanone + NADH + H+ (R01183, EC 1.1.1.18). Catalysed by myo-inositol 2-dehydrogenase / D-chiro-inositol 1-dehydrogenase: CFBP5473_21825, iolG (CFBP5473_21880), iolG (CFBP5473_19810).
- 2,4,6/3,5-Pentahydroxycyclohexanone <=> 3D-3,5/4-Trihydroxycyclohexane-1,2-dione. 2,4,6/3,5-Pentahydroxycyclohexanone <=> 3D-3,5/4-Trihydroxycyclohexane-1,2-dione + H2O (R02782, EC 4.2.1.44). Catalysed by inosose dehydratase: iolE (CFBP5473_21845), iolE (CFBP5473_21875), iolE (CFBP5473_19835).
- 3D-3,5/4-Trihydroxycyclohexane-1,2-dione => 5-Deoxy-D-glucuronate. 3D-3,5/4-Trihydroxycyclohexane-1,2-dione + H2O <=> 5-Deoxy-D-glucuronate (R08603, EC 3.7.1.22). Catalysed by 3D-(3,5/4)-trihydroxycyclohexane-1,2-dione acylhydrolase (decyclizing): iolD (CFBP5473_21840), iolD (CFBP5473_19840).
- 5-Deoxy-D-glucuronate <=> 2-Deoxy-5-keto-D-gluconic acid (R08503, EC 5.3.1.30). Catalysed by 5-deoxy-glucuronate isomerase: iolB (CFBP5473_21850), iolB (CFBP5473_19830).
- 2-Deoxy-5-keto-D-gluconic acid => 2-Deoxy-5-keto-D-gluconic acid 6-phosphate. 2-Deoxy-5-keto-D-gluconic acid + ATP <=> 2-Deoxy-5-keto-D-gluconic acid 6-phosphate + ADP (R05661, EC 2.7.1.92). Catalysed by 5-dehydro-2-deoxygluconokinase: iolC (CFBP5473_21835), iolC (CFBP5473_19845).
- 3-Oxopropanoate => Acetyl-CoA. 3-Oxopropanoate + CoA + NAD+ <=> Acetyl-CoA + CO2 + NADH + H+ (R00705, EC 1.2.1.18, 1.2.1.27). Catalysed by malonate-semialdehyde dehydrogenase (acetylating) / methylmalonate-semialdehyde dehydrogenase: CFBP5473_00790.
- 3-Oxopropanoate => Acetyl-CoA. 3-Oxopropanoate + CoA + NADP+ <=> Acetyl-CoA + CO2 + NADPH + H+ (R00706, EC 1.2.1.18). Catalysed by malonate-semialdehyde dehydrogenase (acetylating) / methylmalonate-semialdehyde dehydrogenase: CFBP5473_00790.
- Glycerone phosphate => D-Glyceraldehyde 3-phosphate. D-Glyceraldehyde 3-phosphate <=> Glycerone phosphate (R01015, EC 5.3.1.1). Catalysed by triosephosphate isomerase (TIM): CFBP5473_08275.
- myo-Inositol 4-phosphate => myo-Inositol. myo-Inositol 4-phosphate + H2O <=> myo-Inositol + Orthophosphate (R01186, EC 3.1.3.25). Catalysed by myo-inositol-1(or 4)-monophosphatase: CFBP5473_16710, CFBP5473_03290, CFBP5473_23430, CFBP5473_22285, CFBP5473_12330.
- 1D-chiro-Inositol <=> 1-Keto-D-chiro-inositol. 1D-chiro-Inositol + NAD+ <=> 1-Keto-D-chiro-inositol + NADH + H+ (R09951, EC 1.1.1.369). Catalysed by myo-inositol 2-dehydrogenase / D-chiro-inositol 1-dehydrogenase: CFBP5473_21825, iolG.
- 1-Keto-D-chiro-inositol <=> 2,4,6/3,5-Pentahydroxycyclohexanone (R09952, EC 5.3.99.11). Catalysed by 2-keto-myo-inositol isomerase: CFBP5473_21830.

This pathway is Inositol phosphate metabolism - Agrobacterium larrymoorei.
KEGG pathway alf00562
Class: Metabolism > Carbohydrate metabolism
